Organism: Vibrio cholerae. Proteins placed by automatic annotation (unreviewed entries).

Sub-pathway: (S)-tetrahydrodipicolinate from L-aspartate
Step 2 of 4: aspartate-semialdehyde dehydrogenase (EC 1.2.1.11). Genes: asd (Q60061)
  L-aspartate 4-semialdehyde + phosphate + NADP(+) = 4-phospho-L-aspartate + NADPH + H(+) [RHEA:24284]

Pathway: L-lysine biosynthesis via DAP pathway (amino-acid biosynthesis) in Vibrio cholerae.
